Organism: Danio rerio

Inferred computationally, by protein orthology, from the curated human pathway; names of forms and residue numbers follow that pathway's proteins.

Steps, following the curated links (steps without a link are placed after those that make their inputs):

(1) Active G alpha (z) binds RGS proteins
rgs8 + G-protein alpha (z):GTP -> G alpha (z):GTP:RGS16,17,20
Compartment: plasma membrane
Where:
  G-protein alpha (z):GTP = complex of GTP, A0A0G2LAU9
  G alpha (z):GTP:RGS16,17,20 = complex of rgs8, G-protein alpha (z):GTP
References, PMID: 18434541, 12120503, 28502923
Next: step 2

(2) G alpha (z) in G alpha (z):RGS complex is inactivated
G alpha (z):GTP:RGS16,17,20 [plasma membrane] -> Pi [cytosol] + G alpha (z):GDP:RGS16,17,20 [plasma membrane]
Catalyst: G alpha (z):GTP:RGS16,17,20 [plasma membrane], GTPase activity (active unit: rgs8) (EC 3.6.5.-)
Where:
  G alpha (z):GDP:RGS16,17,20 = complex of 2 GDP, A0A0G2LAU9, rgs8
References, PMID: 18434541, 12120503, 28502923
Next: step 3

(3) G alpha (z):RGS complex dissociates to give inactive G alpha (z)
G alpha (z):GDP:RGS16,17,20 -> rgs8 + G-protein alpha (z):GDP
Compartment: plasma membrane
Where:
  G-protein alpha (z):GDP = complex of GDP, A0A0G2LAU9
References, PMID: 18434541, 12120503, 28502923

(4) Liganded Gz-activating GPCR acts as a GEF for Gz
GTP [cytosol] + Ligand:GPCR complexes that activate Gz:Heterotrimeric G-protein Gz (inactive) [plasma membrane] -> ADRA2A-C:Catecholamine:Heterotrimeric G-protein Gz (active) [plasma membrane] + GDP [cytosol]
Catalyst: Ligand:GPCR complexes that activate Gz:Heterotrimeric G-protein Gz (inactive) [plasma membrane], guanyl-nucleotide exchange factor activity
Where:
  Ligand:GPCR complexes that activate Gz:Heterotrimeric G-protein Gz (inactive) = complex of Heterotrimeric G-protein Gz (inactive), ADRA2A,B,C:ADR,NAd
  Heterotrimeric G-protein Gz (inactive) = complex of G-protein beta-gamma complex, G-protein alpha (z):GDP
  G-protein beta-gamma complex = complex of G-protein gamma subunit, GNB
  G-protein gamma subunit = any of GNG3, GNG5, GNG7, GNG8, gngt2a, GNG10, gngt1, GNG12, gng13b
  GNB = any of Homologues of GNB1, gnb3a, gnb4b, gnb5a
  Homologues of GNB1 = any of GNB1 (gnb1a), gnb1b
  ADRA2A,B,C:ADR,NAd = complex of ADRA2A,B,C, ADR, NAd
  ADRA2A,B,C = any of ADRA2A, ADRA2B, ADRA2C
  ADR, NAd = any of ADR, NAd
  ADR = (R)-adrenaline(1+)
  NAd = (R)-noradrenaline(1+)
  ADRA2A-C:Catecholamine:Heterotrimeric G-protein Gz (active) = complex of ADRA2A,B,C:ADR,NAd, Heterotrimeric G-protein Gz (active)
  Heterotrimeric G-protein Gz (active) = complex of G-protein alpha (z):GTP, G-protein beta-gamma complex
References, PMID: 11024022, 3113327, 10559191, 24302560, 18434541, 11313909, 8973305, 3086311, 9032437, 12860983, 15096500, 10471929, 10969064

(5) G alpha (z) inhibits adenylate cyclase
Adenylate cyclase (Mg2+ cofactor) + G-protein alpha (z):GTP -> G-protein alpha (z):GTP:Adenylate cyclase
Compartment: plasma membrane
Where:
  Adenylate cyclase (Mg2+ cofactor) = complex of 2 Mg2+, Adenylate cyclase
  Adenylate cyclase = any of ADCY2 (adcy2b), E7FDV3, ADCY4 (adcy2b), ADCY6 (adcy6a), ADCY1 (adcy1b), ADCY5, ADCY8
  G-protein alpha (z):GTP:Adenylate cyclase = complex of Adenylate cyclase (Mg2+ cofactor), G-protein alpha (z):GTP
References, PMID: 1347957, 8327893, 7595566
Follows, from another pathway: Liganded Gi-activating GPCR acts as a GEF for Gi

Genes (25): A0A0G2LAU9, A0A8M3ANZ5, E7FDV3, adcy1b, adcy2b, adcy5, adcy6a, adcy8, adra2a, adra2b, adra2c, gnb1a, gnb1b, gnb3a, gnb4b, gnb5a, gng10, gng13b, gng3, gng5, gng7, gng8, gngt1, gngt2a, rgs8

These steps make up the pathway: G alpha (z) signalling events
Reactome R-DRE-418597

Part of: GPCR downstream signalling

References, PMID: 1347957, 9032437, 2491850, 18434541, 11313909, 1908722, 10954748